Minicystis-rosea (paromita98/RECONSTRUCTION-OF-GENOME-SCALE-METABOLIC-MODEL): L-leucine biosynthesis
Organism: Minicystis rosea
6 reactions and 1 gene.

1. (2R,3S)-3-methylmalate:NAD+ oxidoreductase, EC 1.1.1.85
   NAD + D-erythro-3-Methylmalate => CO2 + NADH + 2-Oxobutyrate  (cytosol)
   Genes: NZ_CP016211_1_10545738_10544680

2. L-Leucine:2-oxoglutarate aminotransferase, EC 2.6.1.42
   2-Oxoglutarate + L-Leucine <=> L-Glutamate + 4MOP  (cytosol)

3. L-Valine:2-oxoglutarate aminotransferase, EC 2.6.1.42
   2-Oxoglutarate + L-Valine <=> L-Glutamate + 3-Methyl-2-oxobutanoate  (cytosol)

4. L-Isoleucine:2-oxoglutarate aminotransferase, EC 2.6.1.42
   2-Oxoglutarate + L-Isoleucine <=> L-Glutamate + 3MOP  (cytosol)

5. 3-Isopropylmalate:NAD+ oxidoreductase, EC 1.1.1.85
   NAD + 3-Isopropylmalate <=> H+ + NADH + 2-isopropyl-3-oxosuccinate  (cytosol)
   Genes: NZ_CP016211_1_10545738_10544680

6. 3-isopropylmalate dehydrogenase, EC 1.1.1.85
   NAD + 3-Isopropylmalate => CO2 + NADH + 4MOP  (cytosol)
   Genes: NZ_CP016211_1_10545738_10544680